Tetrahydrofolate biosynthesis in Polynucleobacter victoriensis

Class: Cofactor biosynthesis. Proteins placed by automatic annotation (unreviewed entries).

Sub-pathway: 7,8-dihydrofolate from 2-amino-4-hydroxy-6-hydroxymethyl-7,8-dihydropteridine diphosphate and 4-aminobenzoate
Step 1 of 2: dihydropteroate synthase (EC 2.5.1.15). Genes: SAMN06295916_1567 (A0A212U262)
  (7,8-dihydropterin-6-yl)methyl diphosphate + 4-aminobenzoate = 7,8-dihydropteroate + diphosphate [RHEA:19949]
Step 2 of 2: tetrahydrofolate synthase (EC 6.3.2.17); dihydrofolate synthase (EC 6.3.2.12). Genes: SAMN06295916_1384 (A0A212U0X7)
  (6S)-5,6,7,8-tetrahydrofolyl-(gamma-L-Glu)(n) + L-glutamate + ATP = (6S)-5,6,7,8-tetrahydrofolyl-(gamma-L-Glu)(n+1) + ADP + phosphate + H(+) [RHEA:10580]
  7,8-dihydropteroate + L-glutamate + ATP = 7,8-dihydrofolate + ADP + phosphate + H(+) [RHEA:23584]
  (6R)-5,10-methylenetetrahydrofolyl-(gamma-L-Glu)(n) + L-glutamate + ATP = (6R)-5,10-methylenetetrahydrofolyl-(gamma-L-Glu)(n+1) + ADP + phosphate + H(+) [RHEA:51912]
  10-formyltetrahydrofolyl-(gamma-L-Glu)(n) + L-glutamate + ATP = 10-formyltetrahydrofolyl-(gamma-L-Glu)(n+1) + ADP + phosphate + H(+) [RHEA:51904]

Sub-pathway: 5,6,7,8-tetrahydrofolate from 7,8-dihydrofolate
Step 1 of 1: dihydrofolate reductase (EC 1.5.1.3). Genes: SAMN06295916_0372 (A0A212T4C9)
  (6S)-5,6,7,8-tetrahydrofolate + NADP(+) = 7,8-dihydrofolate + NADPH + H(+) [RHEA:15009]

Not placed at a step:
Other members. Genes: SAMN06295916_1202 (A0A212TGM4)
